Roseburia rectibacter NSJ-69
============================

Carbohydrate-active enzymes of this genome, by CAZy family (locus or protein name [GenBank protein]).
Taxonomy ID: 2763062
Lineage: cellular organisms; Bacteria; Bacillati; Bacillota; Clostridia; Lachnospirales; Lachnospiraceae; Roseburia
Glycoside Hydrolases (GH) in 109 proteins; GlycosylTransferases (GT) in 52 proteins; Carbohydrate Esterases (CE) in 10 proteins; Carbohydrate-Binding Modules (CBM) in 26 proteins

GH1
  H8S51_015025 [UMY99605.1]
  H8S51_013920 [UMY99393.1]
GH2
  H8S51_003250 [UMZ00761.1]
  H8S51_005430 [UMZ01152.1]
  H8S51_018020 [UMZ00163.1]
  H8S51_013510 [UMY99314.1]
  H8S51_005515 (UidA) [UMZ01168.1]
  H8S51_015030 [UMY99606.1]
  H8S51_007985 [UMZ01622.1]
  H8S51_005475 [UMZ01160.1]
GH3
  H8S51_017805 [UMZ00131.1]
  H8S51_015130 [UMY99625.1]
  H8S51_014980 [UMY99597.1]
  H8S51_013550 [UMY99322.1]
  H8S51_015070 [UMY99614.1]
  H8S51_000560 [UMZ00272.1]
  H8S51_017675 [UMZ00106.1]
  H8S51_007780 [UMZ01589.1]
  H8S51_017810 [UMZ00132.1]
  H8S51_004995 [UMZ01070.1]
GH5
  H8S51_007420 [UMZ01527.1]
GH8
  H8S51_014625 [UMY99532.1]
GH13
  H8S51_009345 [UMZ01883.1]
  H8S51_007010 (fragment) [UMZ01448.1]
  H8S51_003100 (GtfA) [UMZ00731.1]
  H8S51_016640 [UMY99912.1]
  H8S51_001110 [UMZ00369.1]
  H8S51_004760 [UMZ01029.1]
  H8S51_013860 [UMY99382.1]
GH16+CBM4+CBM4+CBM4+CBM4+CBM4
  H8S51_010500 [UMY98747.1]
GH18
  H8S51_001435 [UMZ00433.1]
GH19
  H8S51_014405 [UMY99488.1]
GH20
  H8S51_017670 [UMZ00105.1]
GH23
  H8S51_014885 [UMY99578.1]
GH24
  H8S51_009040 [UMZ01827.1]
GH25
  H8S51_003845 [UMZ00872.1]
GH27
  H8S51_005525 [UMZ01170.1]
GH28
  H8S51_010515 [UMY98750.1]
  H8S51_017340 [UMZ00043.1]
GH29
  H8S51_011440 [UMY98927.1]
GH30
  H8S51_017595 (fragment) [UMZ00090.1]
  H8S51_017590 (fragment) [UMZ00089.1]
GH31
  H8S51_013865 [UMY99383.1]
  H8S51_007775 (YicI) [UMZ01588.1]
  H8S51_003340 [UMZ00779.1]
  H8S51_012120 [UMY99051.1]
GH32
  H8S51_001100 (fragment) [UMZ00367.1]
GH35
  H8S51_005505 [UMZ01166.1]
GH36
  H8S51_013970 [UMY99403.1]
  H8S51_008000 [UMZ01625.1]
  H8S51_003095 [UMZ00730.1]
GH38
  H8S51_017685 [UMZ00108.1]
  H8S51_017730 [UMZ00116.1]
GH39
  H8S51_015095 [UMY99619.1]
GH42
  H8S51_013565 [UMY99325.1]
  H8S51_011445 [UMY98928.1]
GH43
  H8S51_003870 [UMZ00877.1]
  H8S51_003860 [UMZ00875.1]
  H8S51_015020 [UMY99604.1]
  H8S51_005510 [UMZ01167.1]
  H8S51_009950 [UMY98642.1]
  H8S51_014620 [UMY99531.1]
GH43+CBM91
  H8S51_010530 [UMY98753.1]
  H8S51_009970 [UMY98646.1]
  H8S51_010525 [UMY98752.1]
  H8S51_015165 [UMY99632.1]
  H8S51_014595 [UMY99526.1]
GH51
  H8S51_004005 [UMZ00904.1]
  H8S51_003875 [UMZ00878.1]
GH53
  H8S51_013505 [UMY99313.1]
GH53+CBM61
  H8S51_017775 [UMZ00125.1]
GH74
  H8S51_012125 [UMY99052.1]
GH77
  H8S51_016660 (MalQ) [UMY99915.1]
  H8S51_008100 (MalQ) [UMZ01644.1]
GH78
  H8S51_005460 [UMZ01157.1]
  H8S51_015010 [UMY99602.1]
  H8S51_015065 [UMY99613.1]
GH85+CBM32
  H8S51_017725 [UMZ00115.1]
GH88
  H8S51_005465 [UMZ01158.1]
GH94
  H8S51_011645 [UMY98966.1]
  H8S51_013465 [UMY99306.1]
  H8S51_015260 [UMY99651.1]
  H8S51_011640 [UMY98965.1]
GH105
  H8S51_010470 [UMY98741.1]
GH112
  H8S51_010725 (GnpA) [UMY98790.1]
GH113
  H8S51_013980 [UMY99405.1]
GH115
  H8S51_014605 [UMY99528.1]
GH120
  H8S51_000790 [UMZ00313.1]
GH125
  H8S51_017735 [UMZ00117.1]
GH127
  H8S51_005520 [UMZ01169.1]
  H8S51_003985 [UMZ00900.1]
GH130
  H8S51_013935 [UMY99396.1]
  H8S51_017700 [UMZ01988.1]
  H8S51_013940 [UMY99397.1]
  H8S51_007415 [UMZ01526.1]
GH133
  H8S51_016580 [UMY99902.1]
GH136
  H8S51_010700 [UMY98786.1]
GH161
  H8S51_013460 [UMY99305.1]
GH166
  H8S51_002640 (fragment) [UMZ01911.1]
GH190
  H8S51_014050 [UMY99419.1]
GHnc
  H8S51_015600 [UMY99717.1]
GT2
  H8S51_004515 [UMZ00981.1]
  H8S51_008495 [UMZ01720.1]
  H8S51_015445 [UMY99687.1]
  H8S51_004520 [UMZ00982.1]
  H8S51_004685 [UMZ01015.1]
  H8S51_015370 [UMY99672.1]
  H8S51_015410 [UMY99680.1]
  H8S51_002480 [UMZ00626.1]
  H8S51_015480 [UMY99693.1]
  H8S51_008505 [UMZ01722.1]
  H8S51_015645 [UMY99726.1]
  H8S51_015450 [UMY99688.1]
  H8S51_015375 (fragment) [UMY99673.1]
  H8S51_004670 [UMZ01012.1]
  H8S51_014560 [UMY99519.1]
  H8S51_015595 [UMY99716.1]
  H8S51_002470 [UMZ00625.1]
  H8S51_015380 (fragment) [UMY99674.1]
  H8S51_017075 [UMY99991.1]
GT2+GT2
  H8S51_004655 [UMZ01009.1]
  H8S51_004665 [UMZ01011.1]
GT4
  H8S51_015485 [UMY99694.1]
  H8S51_015690 [UMY99735.1]
  H8S51_008475 (PelF) [UMZ01716.1]
  H8S51_015680 [UMY99733.1]
  H8S51_008490 [UMZ01719.1]
  H8S51_015685 [UMY99734.1]
GT5
  H8S51_009900 (GlgA) [UMY98632.1]
  H8S51_010910 (GlgA) [UMY98826.1]
GT11
  H8S51_004585 [UMZ00995.1]
GT23
  H8S51_004595 [UMZ00997.1]
GT26
  H8S51_004600 [UMZ00998.1]
GT28
  H8S51_001555 [UMZ01905.1]
  H8S51_003975 [UMZ00898.1]
GT35
  H8S51_014915 [UMY99584.1]
  H8S51_005085 (GlgP) [UMZ01088.1]
GT51
  H8S51_017650 [UMZ00101.1]
  H8S51_016390 [UMY99864.1]
GT111
  H8S51_011320 [UMY98906.1]
GT111+GT8
  H8S51_015455 [UMY99689.1]
  H8S51_015465 [UMY99691.1]
GT113
  H8S51_004545 [UMZ00987.1]
GT119
  H8S51_008405 [UMZ01703.1]
  H8S51_010125 [UMY98674.1]
  H8S51_010635 [UMY98774.1]
GT125
  H8S51_015695 [UMY99736.1]
  H8S51_004540 [UMZ00986.1]
GTnc
  H8S51_016320 [UMY99853.1]
  H8S51_015670 [UMY99731.1]
  H8S51_015665 [UMY99730.1]
CE2
  H8S51_013930 [UMY99395.1]
CE4
  H8S51_012105 [UMY99048.1]
  H8S51_014190 [UMY99446.1]
  H8S51_012230 [UMY99073.1]
  H8S51_012915 [UMY99203.1]
  H8S51_009360 [UMZ01886.1]
CE8
  H8S51_002660 [UMZ00646.1]
CE9
  H8S51_002175 (NagA) [UMZ00566.1]
CE12
  H8S51_010535 [UMY98754.1]
CE17
  H8S51_013925 [UMY99394.1]
CBM13
  H8S51_016625 [UMY99909.1]
CBM27+GH26+CBM23
  H8S51_017800 [UMZ00130.1]
CBM34+GH13
  H8S51_003625 [UMZ00830.1]
CBM48+GH13
  H8S51_013855 (PulA) [UMY99381.1]
  H8S51_002670 [UMZ00648.1]
  H8S51_009095 [UMZ01836.1]
  H8S51_001420 (GlgB) [UMZ00430.1]
CBM50
  H8S51_017930 [UMZ00145.1]
  H8S51_007335 [UMZ01510.1]
  H8S51_003950 [UMZ00893.1]
  H8S51_002760 [UMZ00664.1]
  H8S51_003425 [UMZ00795.1]
CBM61
  H8S51_001085 [UMZ01902.1]
CBM82+CBM82+GH13
  H8S51_006995 (fragment) [UMZ01445.1]
CBM86+CBM22+GH10+CBM9
  H8S51_001090 [UMZ00365.1]